Organism: Vibrio ziniensis. Proteins placed by automatic annotation (unreviewed entries).

Sub-pathway: agmatine from L-arginine
Step 1 of 1: arginine decarboxylase (EC 4.1.1.19). Genes: speA (G5S32_19070, A0A6G7CPQ7)
  L-arginine + H(+) = agmatine + CO2 [RHEA:17641]

Pathway: agmatine biosynthesis (amine and polyamine biosynthesis) in Vibrio ziniensis.
